Regulon: Do015340.1 targets
Species: Dichanthelium oligosanthes
Database: PlantRegMap
Method: promoter scan with the factor's binding motif, no further support

Genes with the motif in their promoter (197):
Do028347.1, Do011431.1, Do029089.1, Do012024.1, Do010594.1, Do024323.1, Do011751.1, Do001673.1, Do021283.1, Do008739.1, Do021061.1, Do000339.1, Do003944.1, Do012713.1, Do027403.1, Do018076.1, Do022566.1, Do002967.1, Do004908.1, Do029105.1, Do027804.1, Do027740.1, Do026834.1, Do022198.1, Do015975.1,
Do028590.1, Do000414.1, Do025564.1, Do027974.1, Do003630.1, Do026895.1, Do003941.1, Do018364.1, Do014680.1, Do004909.1, Do019549.1, Do006167.1, Do027002.1, Do017539.1, Do021822.1, Do003209.1, Do019848.1, Do028533.1, Do017916.1, Do013156.1, Do015419.1, Do014173.1, Do002123.1, Do026871.1, Do005400.1,
Do009230.1, Do007124.1, Do026934.1, Do008046.1, Do001677.1, Do009143.1, Do017264.1, Do016608.1, Do028859.1, Do002063.1, Do021379.1, Do024264.1, Do020702.1, Do021739.1, Do002759.1, Do017943.1, Do005418.1, Do023017.1, Do006039.1, Do017725.1, Do007643.1, Do006322.1, Do004981.1, Do010396.1, Do008133.1,
Do028941.1, Do021793.1, Do010147.1, Do017512.1, Do002901.1, Do014175.1, Do012416.1, Do022478.1, Do003684.1, Do026648.1, Do016117.1, Do002787.1, Do016360.1, Do006677.1, Do001890.1, Do022916.1, Do017416.1, Do011062.1, Do009571.1, Do020838.1, Do015152.1, Do024928.1, Do023610.1, Do010772.1, Do014171.1,
Do008566.1, Do026804.1, Do017687.1, Do016591.1, Do022053.1, Do020781.1, Do010607.1, Do003929.1, Do005526.1, Do007911.1, Do014220.1, Do020595.1, Do025686.1, Do002373.1, Do019816.1, Do027064.1, Do019845.1, Do005141.1, Do015854.1, Do001530.1, Do015677.1, Do007895.1, Do006271.1, Do012341.1, Do008636.1,
Do018798.1, Do002350.1, Do011601.1, Do008790.1, Do008503.1, Do021051.1, Do018386.1, Do007057.1, Do010169.1, Do021394.1, Do001001.1, Do001758.1, Do021428.1, Do009792.1, Do029856.1, Do024886.1, Do026371.1, Do027207.1, Do012023.1, Do020862.1, Do004516.1, Do003628.1, Do024498.1, Do005792.1, Do007025.1,
Do010600.1, Do026967.1, Do024308.1, Do022785.1, Do008732.1, Do015845.1, Do008982.1, Do021552.1, Do018466.1, Do019962.1, Do018710.1, Do023988.1, Do027510.1, Do008485.1, Do009308.1, Do011763.1, Do008686.1, Do006245.1, Do007980.1, Do014516.1, Do005722.1, Do026368.1, Do013274.1, Do015327.1, Do014009.1,
Do020868.1, Do012735.1, Do012418.1, Do022346.1, Do030119.1, Do003462.1, Do017859.1, Do018828.1, Do011920.1, Do015554.1, Do028949.1, Do011201.1, Do021951.1, Do020834.1, Do026412.1, Do019764.1, Do027946.1, Do019958.1, Do019228.1, Do021926.1, Do004596.1, Do014941.1
